Organism: Geodermatophilus sabuli. Proteins placed by automatic annotation (unreviewed entries).

Sub-pathway: L-cysteine from L-homocysteine and L-serine
Step 1 of 2: cystathionine beta-synthase (EC 4.2.1.22). Genes: SAMN06893097_110134 (A0A285EGT6), GCU56_05465 (A0A7K3VY36)
  L-homocysteine + L-serine = L,L-cystathionine + H2O [RHEA:10112]

Pathway: L-cysteine biosynthesis (amino-acid biosynthesis) in Geodermatophilus sabuli.
